Pathway: Benzoate degradation - Aeromonas dhakensis
KEGG pathway adh00362
Organism: Aeromonas dhakensis (Prokaryotes > Bacteria > other Gammaproteobacteria > Aeromonas)
Genes are placed on KEGG's reference pathway by orthology. The organism may not use every step.
Class: Metabolism > Xenobiotics biodegradation and metabolism

[Reactions]
- 2-Oxo-2,3-dihydrofuran-5-acetate => 3-Oxoadipate. 2-Oxo-2,3-dihydrofuran-5-acetate + H2O <=> 3-Oxoadipate (R02991, EC 3.1.1.24). Catalysed by 3-oxoadipate enol-lactonase: CK627_18090.
- Cyclohexane-1-carboxylate => trans-4-Hydroxycyclohexanecarboxylate. Cyclohexane-1-carboxylate + 2 Reduced ferredoxin + Oxygen + 2 H+ <=> trans-4-Hydroxycyclohexanecarboxylate + 2 Oxidized ferredoxin + H2O (R13327, EC 1.14.15.40). Catalysed by ferredoxin, 2Fe-2S: fdx (CK627_17260).
- 3-Oxoadipyl-CoA => Succinyl-CoA + Acetyl-CoA. Succinyl-CoA + Acetyl-CoA <=> CoA + 3-Oxoadipyl-CoA (R00829, EC 2.3.1.16). Catalysed by acetyl-CoA acyltransferase: CK627_04440, fadI (CK627_14550).
- 3-Hydroxypimeloyl-CoA => 3-Oxopimeloyl-CoA. 3-Hydroxypimeloyl-CoA + NAD+ <=> 3-Oxopimeloyl-CoA + NADH + H+ (R05305, EC 1.1.1.35). Catalysed by 3-hydroxyacyl-CoA dehydrogenase / enoyl-CoA hydratase / 3-hydroxybutyryl-CoA epimerase: fadJ (CK627_14555); 3-hydroxyacyl-CoA dehydrogenase / enoyl-CoA hydratase / 3-hydroxybutyryl-CoA epimerase / enoyl-CoA isomerase: fadB (CK627_04445).
- 3-Oxopimeloyl-CoA => Glutaryl-CoA. 3-Oxopimeloyl-CoA + CoA <=> Glutaryl-CoA + Acetyl-CoA (R05586, EC 2.3.1.16). Catalysed by acetyl-CoA acyltransferase: CK627_04440, fadI.
- Glutaryl-CoA => Crotonoyl-CoA. Glutaryl-CoA + Electron-transferring flavoprotein <=> Crotonoyl-CoA + Reduced electron-transferring flavoprotein + CO2 (R02488, EC 1.3.8.6). Catalysed by glutaryl-CoA dehydrogenase: CK627_19920.
- Crotonoyl-CoA => (S)-3-Hydroxybutanoyl-CoA. (S)-3-Hydroxybutanoyl-CoA <=> Crotonoyl-CoA + H2O (R03026, EC 4.2.1.17). Catalysed by 3-hydroxyacyl-CoA dehydrogenase / enoyl-CoA hydratase / 3-hydroxybutyryl-CoA epimerase: fadJ; 3-hydroxyacyl-CoA dehydrogenase / enoyl-CoA hydratase / 3-hydroxybutyryl-CoA epimerase / enoyl-CoA isomerase: fadB.
- Acetoacetyl-CoA => Acetyl-CoA. 2 Acetyl-CoA <=> CoA + Acetoacetyl-CoA (R00238, EC 2.3.1.16, 2.3.1.9). Catalysed by acetyl-CoA C-acetyltransferase: CK627_14490; acetyl-CoA acyltransferase: CK627_04440, fadI.
